Organism: Solanum tuberosum
Source: PlantRegMap
Method: promoter motif matches that lie in conserved elements or pass the FunTFBS conservation filter

Targets with a functional binding site (FunTFBS) (7):
PGSC0003DMG401024882, PGSC0003DMG400001374, PGSC0003DMG400002539, PGSC0003DMG401000722, PGSC0003DMG400016712, PGSC0003DMG400042535, PGSC0003DMG401026974

Targets with a motif in a conserved element (91):
GRX3, PGSC0003DMG400000175, PGSC0003DMG400000711, PGSC0003DMG400001380, PGSC0003DMG400001441, PGSC0003DMG400001662, PGSC0003DMG400001687, PGSC0003DMG400002012, PGSC0003DMG400002508, PGSC0003DMG400002971, PGSC0003DMG400004022, PGSC0003DMG400004265, PGSC0003DMG400004795, PGSC0003DMG400005019, PGSC0003DMG400005676, PGSC0003DMG400006020, PGSC0003DMG400006034, PGSC0003DMG400006379, PGSC0003DMG400006558, PGSC0003DMG400006792, PGSC0003DMG400006890, PGSC0003DMG400007134, PGSC0003DMG400007560, PGSC0003DMG400008988, PGSC0003DMG400009098,
PGSC0003DMG400010060, PGSC0003DMG400010230, PGSC0003DMG400010478, PGSC0003DMG400011135, PGSC0003DMG400012427, PGSC0003DMG400012993, PGSC0003DMG400013089, PGSC0003DMG400013130, PGSC0003DMG400013436, PGSC0003DMG400014156, PGSC0003DMG400014394, PGSC0003DMG400016446, PGSC0003DMG400016625, PGSC0003DMG400016841, PGSC0003DMG400018206, PGSC0003DMG400019185, PGSC0003DMG400019344, PGSC0003DMG400020847, PGSC0003DMG400020852, PGSC0003DMG400021134, PGSC0003DMG400021897, PGSC0003DMG400022027, PGSC0003DMG400022348, PGSC0003DMG400022474, PGSC0003DMG400023429,
PGSC0003DMG400024475, PGSC0003DMG400024491, PGSC0003DMG400024711, PGSC0003DMG400025030, PGSC0003DMG400025777, PGSC0003DMG400026141, PGSC0003DMG400026181, PGSC0003DMG400026428, PGSC0003DMG400027444, PGSC0003DMG400028500, PGSC0003DMG400028688, PGSC0003DMG400029466, PGSC0003DMG400029513, PGSC0003DMG400029727, PGSC0003DMG400030219, PGSC0003DMG400030693, PGSC0003DMG400030971, PGSC0003DMG400031187, PGSC0003DMG400031788, PGSC0003DMG400033073, PGSC0003DMG400033904, PGSC0003DMG400036067, PGSC0003DMG400036542, PGSC0003DMG400037874, PGSC0003DMG400042313,
PGSC0003DMG401003620, PGSC0003DMG401018143, PGSC0003DMG401020367, PGSC0003DMG402002553, PGSC0003DMG402008334, PGSC0003DMG402011239, PGSC0003DMG402014520, PGSC0003DMG402017414, PGSC0003DMG402019343, PGSC0003DMG402020367, PGSC0003DMG402020462, PGSC0003DMG402022984, PGSC0003DMG403011204, R1, RANGAP1, RBCS

Regulon: PGSC0003DMG400004082 targets
